Fatty acid beta-oxidation in Meinhardsimonia xiamenensis

Class: Lipid metabolism. Proteins placed by automatic annotation (unreviewed entries).

Member: 3-hydroxyacyl-CoA dehydrogenase (EC 1.1.1.35). Genes: SAMN05216257_102159 (A0A1G9AIM8), SAMN05216257_102451 (A0A1G9B8S7)
  a (3S)-3-hydroxyacyl-CoA + NAD(+) = a 3-oxoacyl-CoA + NADH + H(+) [RHEA:22432]
